Organism: Moesziomyces antarcticus. Proteins placed by automatic annotation (unreviewed entries).

Member: triose-phosphate isomerase (EC 5.3.1.1). Genes: PAN0_006c2899 (A0A081CDD8), PAN0_091d6676 (A0A081CP28), PSANT_03355 (A0A5C3FQH1)
  D-glyceraldehyde 3-phosphate = dihydroxyacetone phosphate [RHEA:18585]
Member: phosphoenolpyruvate carboxykinase (ATP) (EC 4.1.1.49). Genes: PSANT_00988 (A0A5C3FFX4)
  oxaloacetate + ATP = phosphoenolpyruvate + ADP + CO2 [RHEA:18617]
Member: pyruvate carboxylase (EC 6.4.1.1). Genes: PSANT_01277 (A0A5C3FGQ4)
  hydrogencarbonate + pyruvate + ATP = oxaloacetate + ADP + phosphate + H(+) [RHEA:20844]
Other members. Genes: PSANT_02969 (A0A5C3FLM4)

Pathway: gluconeogenesis (carbohydrate biosynthesis) in Moesziomyces antarcticus.
